# Cell cycle organisation > organelle division > plastid division > peptidoglycan system > UDP-N-acetylmuramic acid pentapeptide formation > D-alanine:D-alanine ligase (DDL)

Organism: Oryza sativa Kitaake
Source: MapMan bin assignment (PLAZA 5.0)

Genes assigned to this bin (1):
- OsKitaake07g282500

Identifier: 13.6.1.8.2.5
Parent bin: Cell cycle organisation > organelle division > plastid division > peptidoglycan system > UDP-N-acetylmuramic acid pentapeptide formation
